FoF1-type ATP synthase in Alkaliflexus Ai-910

Genome GCF_023674465.1 (Bacteroidota); 8 of 12 orthologous groups present.

- AtpA, FoF1-type ATP synthase, alpha subunit (COG0056; EC 7.1.2.2): M9189_RS00715 (WP_250723992.1, 526 aa)
  ATP + H2O + 4 H(+)(in) = ADP + phosphate + 5 H(+)(out)
- AtpD, FoF1-type ATP synthase, beta subunit (COG0055; EC 7.1.2.2): M9189_RS00575 (WP_250723967.1, 474 aa)
  ATP + H2O + 4 H(+)(in) = ADP + phosphate + 5 H(+)(out)
- AtpG, FoF1-type ATP synthase, gamma subunit (COG0224; EC 7.1.2.2): M9189_RS00720 (WP_250723993.1, 293 aa)
  ATP + H2O + 4 H(+)(in) = ADP + phosphate + 5 H(+)(out)
- AtpH, FoF1-type ATP synthase, delta subunit (COG0712; EC 7.1.2.2): M9189_RS00710 (WP_250723991.1, 180 aa)
  ATP + H2O + 4 H(+)(in) = ADP + phosphate + 5 H(+)(out)
- AtpC, FoF1-type ATP synthase, epsilon subunit (COG0355; EC 7.1.2.2): M9189_RS00585 (WP_250723968.1, 88 aa)
  ATP + H2O + 4 H(+)(in) = ADP + phosphate + 5 H(+)(out)
- AtpB, FoF1-type ATP synthase, membrane subunit a (COG0356; EC 7.1.2.2): M9189_RS00695 (WP_250723988.1, 374 aa)
  ATP + H2O + 4 H(+)(in) = ADP + phosphate + 5 H(+)(out)
- AtpF, FoF1-type ATP synthase, membrane subunit b or b' (COG0711; EC 7.1.2.2): M9189_RS00705 (WP_250723990.1, 164 aa)
  ATP + H2O + 4 H(+)(in) = ADP + phosphate + 5 H(+)(out)
- AtpE, FoF1-type ATP synthase, membrane subunit c/Archaeal/vacuolar-type H+-ATPase, subunit K (COG0636; EC 7.1.2.2): M9189_RS00700 (WP_250723989.1, 69 aa)
  ATP + H2O + 4 H(+)(in) = ADP + phosphate + 5 H(+)(out)
Not found in this genome: AtpI (COG3312), AtpZ (COG5336), Atp1 (COG5756), AtpR (COG5757)
